L-phenylalanine biosynthesis in Rossellomorea marisflavi

Class: Amino-acid biosynthesis. Proteins placed by automatic annotation (unreviewed entries).

Sub-pathway: phenylpyruvate from prephenate
Step 1 of 1: prephenate dehydratase (EC 4.2.1.51). Genes: pheA (AF331_01425, A0A0M0GN75)
  prephenate + H(+) = 3-phenylpyruvate + CO2 + H2O [RHEA:21648]
